# Fatty acid degradation - Allostella humosa
KEGG pathway shum00071
Organism: Allostella humosa (Prokaryotes > Bacteria > Alphaproteobacteria > Allostella)
Genes are placed on KEGG's reference pathway by orthology. The organism may not use every step.
Class: Metabolism > Lipid metabolism

## beta-Oxidation (module M00087, complete in this genome)
Step 1: Palmitoyl-CoA => trans-Hexadec-2-enoyl-CoA. Palmitoyl-CoA + FAD <=> trans-Hexadec-2-enoyl-CoA + FADH2 (R01279, EC 1.3.8.7). Catalysed by acyl-CoA dehydrogenase: fadE2 (STHU_19540), STHU_28880, STHU_30780, STHU_36240, STHU_44350.
Step 2: trans-Hexadec-2-enoyl-CoA <=> (S)-3-Hydroxyhexadecanoyl-CoA. (S)-3-Hydroxyhexadecanoyl-CoA <=> trans-Hexadec-2-enoyl-CoA + H2O (R04738, EC 4.2.1.17). Catalysed by enoyl-CoA hydratase: STHU_55550.
Step 3: (S)-3-Hydroxyhexadecanoyl-CoA <=> 3-Oxopalmitoyl-CoA. (S)-3-Hydroxyhexadecanoyl-CoA + NAD+ <=> 3-Oxopalmitoyl-CoA + NADH + H+ (R04737, EC 1.1.1.35). Catalysed by 3-hydroxyacyl-CoA dehydrogenase: STHU_06290, STHU_19370.
Step 4: 3-Oxopalmitoyl-CoA <=> Tetradecanoyl-CoA + Acetyl-CoA. Tetradecanoyl-CoA + Acetyl-CoA <=> CoA + 3-Oxopalmitoyl-CoA (R03991, EC 2.3.1.16). Catalysed by acetyl-CoA acyltransferase: STHU_19360.
Step 5: Tetradecanoyl-CoA => trans-Tetradec-2-enoyl-CoA. Tetradecanoyl-CoA + FAD <=> trans-Tetradec-2-enoyl-CoA + FADH2 (R03990, EC 1.3.8.7). Catalysed by acyl-CoA dehydrogenase: fadE2, STHU_28880, STHU_30780, STHU_36240, STHU_44350.
Step 6: trans-Tetradec-2-enoyl-CoA <=> (S)-3-Hydroxytetradecanoyl-CoA. (S)-3-Hydroxytetradecanoyl-CoA <=> trans-Tetradec-2-enoyl-CoA + H2O (R04740, EC 4.2.1.17). Catalysed by enoyl-CoA hydratase: STHU_55550.
Step 7: (S)-3-Hydroxytetradecanoyl-CoA <=> 3-Oxotetradecanoyl-CoA. (S)-3-Hydroxytetradecanoyl-CoA + NAD+ <=> 3-Oxotetradecanoyl-CoA + NADH (R04739, EC 1.1.1.35). Catalysed by 3-hydroxyacyl-CoA dehydrogenase: STHU_06290, STHU_19370.
Step 8: 3-Oxotetradecanoyl-CoA <=> Lauroyl-CoA + Acetyl-CoA. Lauroyl-CoA + Acetyl-CoA <=> CoA + 3-Oxotetradecanoyl-CoA (R03858, EC 2.3.1.16). Catalysed by acetyl-CoA acyltransferase: STHU_19360.
Step 9: Lauroyl-CoA => 2-trans-Dodecenoyl-CoA. Lauroyl-CoA + FAD <=> 2-trans-Dodecenoyl-CoA + FADH2 (R03857, EC 1.3.8.7). Catalysed by acyl-CoA dehydrogenase: fadE2, STHU_28880, STHU_30780, STHU_36240, STHU_44350.
Step 10: 2-trans-Dodecenoyl-CoA <=> (S)-3-Hydroxydodecanoyl-CoA. (S)-3-Hydroxydodecanoyl-CoA <=> 2-trans-Dodecenoyl-CoA + H2O (R04170, EC 4.2.1.17). Catalysed by enoyl-CoA hydratase: STHU_55550.
Step 11: (S)-3-Hydroxydodecanoyl-CoA <=> 3-Oxododecanoyl-CoA. (S)-3-Hydroxydodecanoyl-CoA + NAD+ <=> 3-Oxododecanoyl-CoA + NADH + H+ (R04741, EC 1.1.1.35). Catalysed by 3-hydroxyacyl-CoA dehydrogenase: STHU_06290, STHU_19370.
Step 12: 3-Oxododecanoyl-CoA <=> Decanoyl-CoA + Acetyl-CoA. Decanoyl-CoA + Acetyl-CoA <=> CoA + 3-Oxododecanoyl-CoA (R04742, EC 2.3.1.16). Catalysed by acetyl-CoA acyltransferase: STHU_19360.
Step 13: Decanoyl-CoA => trans-Dec-2-enoyl-CoA. Decanoyl-CoA + FAD <=> trans-Dec-2-enoyl-CoA + FADH2 (R04754, EC 1.3.8.7). Catalysed by acyl-CoA dehydrogenase: fadE2, STHU_28880, STHU_30780, STHU_36240, STHU_44350.
Step 14: trans-Dec-2-enoyl-CoA <=> (S)-Hydroxydecanoyl-CoA. (S)-Hydroxydecanoyl-CoA <=> trans-Dec-2-enoyl-CoA + H2O (R04744, EC 4.2.1.17). Catalysed by enoyl-CoA hydratase: STHU_55550.
Step 15: (S)-Hydroxydecanoyl-CoA <=> 3-Oxodecanoyl-CoA. (S)-Hydroxydecanoyl-CoA + NAD+ <=> 3-Oxodecanoyl-CoA + NADH + H+ (R04743, EC 1.1.1.35). Catalysed by 3-hydroxyacyl-CoA dehydrogenase: STHU_06290, STHU_19370.
Step 16: 3-Oxodecanoyl-CoA <=> Octanoyl-CoA + Acetyl-CoA. Octanoyl-CoA + Acetyl-CoA <=> CoA + 3-Oxodecanoyl-CoA (R03778, EC 2.3.1.16). Catalysed by acetyl-CoA acyltransferase: STHU_19360.
Step 17: Octanoyl-CoA => trans-Oct-2-enoyl-CoA. Octanoyl-CoA + FAD <=> trans-Oct-2-enoyl-CoA + FADH2 (R03777, EC 1.3.8.7). Catalysed by acyl-CoA dehydrogenase: fadE2, STHU_28880, STHU_30780, STHU_36240, STHU_44350.
Step 18: trans-Oct-2-enoyl-CoA <=> (S)-3-Hydroxyoctanoyl-CoA. (S)-3-Hydroxyoctanoyl-CoA <=> trans-Oct-2-enoyl-CoA + H2O (R04746, EC 4.2.1.17). Catalysed by enoyl-CoA hydratase: STHU_55550.
Step 19: (S)-3-Hydroxyoctanoyl-CoA <=> 3-Oxooctanoyl-CoA. (S)-3-Hydroxyoctanoyl-CoA + NAD+ <=> 3-Oxooctanoyl-CoA + NADH + H+ (R04745, EC 1.1.1.35). Catalysed by 3-hydroxyacyl-CoA dehydrogenase: STHU_06290, STHU_19370.
Step 20: 3-Oxooctanoyl-CoA <=> Hexanoyl-CoA + Acetyl-CoA. Hexanoyl-CoA + Acetyl-CoA <=> CoA + 3-Oxooctanoyl-CoA (R04747, EC 2.3.1.16). Catalysed by acetyl-CoA acyltransferase: STHU_19360.
Step 21: Hexanoyl-CoA => trans-Hex-2-enoyl-CoA. Hexanoyl-CoA + FAD <=> trans-Hex-2-enoyl-CoA + FADH2 (R04751, EC 1.3.8.1, 1.3.8.7). Catalysed by butyryl-CoA dehydrogenase: mmgC (STHU_08880); acyl-CoA dehydrogenase: fadE2, STHU_28880, STHU_30780, STHU_36240, STHU_44350.
Step 22: trans-Hex-2-enoyl-CoA <=> (S)-Hydroxyhexanoyl-CoA. (S)-Hydroxyhexanoyl-CoA <=> trans-Hex-2-enoyl-CoA + H2O (R04749, EC 4.2.1.17). Catalysed by enoyl-CoA hydratase: STHU_55550.
Step 23: (S)-Hydroxyhexanoyl-CoA <=> 3-Oxohexanoyl-CoA. (S)-Hydroxyhexanoyl-CoA + NAD+ <=> 3-Oxohexanoyl-CoA + NADH + H+ (R04748, EC 1.1.1.35). Catalysed by 3-hydroxyacyl-CoA dehydrogenase: STHU_06290, STHU_19370.
Step 24: 3-Oxohexanoyl-CoA <=> Butanoyl-CoA + Acetyl-CoA. Acetyl-CoA + Butanoyl-CoA <=> CoA + 3-Oxohexanoyl-CoA (R01177, EC 2.3.1.16, 2.3.1.9). Catalysed by acetyl-CoA C-acetyltransferase: STHU_17080, STHU_19360, STHU_31860, STHU_43830, STHU_49230.
Step 25: Butanoyl-CoA => Crotonoyl-CoA. Butanoyl-CoA + FAD <=> FADH2 + Crotonoyl-CoA (R01175, EC 1.3.8.1, 1.3.8.7). Catalysed by butyryl-CoA dehydrogenase: mmgC; acyl-CoA dehydrogenase: fadE2, STHU_28880, STHU_30780, STHU_36240, STHU_44350.
Step 26: Crotonoyl-CoA <=> (S)-3-Hydroxybutanoyl-CoA. (S)-3-Hydroxybutanoyl-CoA <=> Crotonoyl-CoA + H2O (R03026, EC 4.2.1.17). Catalysed by enoyl-CoA hydratase: STHU_55550.
Step 27: (S)-3-Hydroxybutanoyl-CoA <=> Acetoacetyl-CoA. (S)-3-Hydroxybutanoyl-CoA + NAD+ <=> Acetoacetyl-CoA + NADH + H+ (R01975, EC 1.1.1.35). Catalysed by 3-hydroxyacyl-CoA dehydrogenase: STHU_06290, STHU_19370.
Step 28: Acetoacetyl-CoA <=> Acetyl-CoA. 2 Acetyl-CoA <=> CoA + Acetoacetyl-CoA (R00238, EC 2.3.1.16, 2.3.1.9). Catalysed by acetyl-CoA C-acetyltransferase: STHU_17080, STHU_19360, STHU_31860, STHU_43830, STHU_49230.

## Further reactions
Hexadecanoic acid <=> Palmitoyl-CoA. ATP + Hexadecanoic acid + CoA <=> AMP + Palmitoyl-CoA + Diphosphate (R01280, EC 6.2.1.3). Catalysed by long-chain-fatty-acid---CoA ligase: STHU_07380, STHU_17840, STHU_17850, STHU_17870, STHU_42940, STHU_44210, STHU_48390.
Glutaryl-CoA => Crotonoyl-CoA. Glutaryl-CoA + FAD <=> FADH2 + Crotonoyl-CoA + CO2 (R02487, EC 1.3.8.6). Catalysed by glutaryl-CoA dehydrogenase: STHU_24370.
Primary alcohol <=> Aldehyde. Primary alcohol + NAD+ <=> Aldehyde + NADH + H+ (R00623, EC 1.1.1.1). Catalysed by S-(hydroxymethyl)glutathione dehydrogenase / alcohol dehydrogenase: STHU_22450, STHU_29960, adhC3 (STHU_47120); alcohol dehydrogenase, propanol-preferring: STHU_33500.
Aldehyde <=> Fatty acid. Aldehyde + NAD+ + H2O <=> Fatty acid + NADH + H+ (R00631, EC 1.2.1.3). Catalysed by aldehyde dehydrogenase (NAD+): STHU_10400, STHU_24200, STHU_38540.
Oxidized rubredoxin => Reduced rubredoxin. 2 Reduced rubredoxin + NAD+ + H+ <=> 2 Oxidized rubredoxin + NADH (R02000, EC 1.18.1.3). Catalysed by 3-phenylpropionate/trans-cinnamate dioxygenase ferredoxin reductase component: STHU_47130.

## Modules complete in this genome
beta-Oxidation, acyl-CoA synthesis (M00086)
beta-Oxidation (M00087)
